Guanine degradation in Tsukamurella pulmonis

Class: Purine metabolism. Proteins placed by automatic annotation (unreviewed entries).

Sub-pathway: xanthine from guanine
Step 1 of 1: guanine deaminase (EC 3.5.4.3). Genes: SAMN04489765_2294 (A0A1H1EP37)
  guanine + H2O + H(+) = xanthine + NH4(+) [RHEA:14665]
